Phospholipid metabolism in Cupriavidus agavae

Class: Lipid metabolism. Proteins placed by automatic annotation (unreviewed entries).

Member: acyl phosphate:glycerol-3-phosphate acyltransferase (EC 2.3.1.275). Genes: plsY (EV147_2073, A0A4Q7S972)
  an acyl phosphate + sn-glycerol 3-phosphate = a 1-acyl-sn-glycero-3-phosphate + phosphate [RHEA:34075]
Member: phosphate acyltransferase (EC 2.3.1.274). Genes: plsX (EV147_0627, A0A4Q7S892)
  a fatty acyl-[ACP] + phosphate = an acyl phosphate + holo-[ACP] [RHEA:42292]
